A KEGG organism pathway
Organism: Eubacterium eligens (Prokaryotes > Bacteria > Clostridia > Lachnospira)
Projected from a reference pathway through KEGG orthologs, so not all of it need apply to this organism.

## Reactions
* Oxaloacetate + Propanoyl-CoA <=> 2-Methylcitrate. 2-Methylcitrate + CoA <=> Propanoyl-CoA + Oxaloacetate + H2O (R00931, EC 2.3.3.5). Catalysed by 2-methylcitrate synthase: EUBELI_00356.
* Propanoyl phosphate <=> Propanoyl-CoA. Propanoyl-CoA + Orthophosphate <=> Propanoyl phosphate + CoA (R00921, EC 2.3.1.8). Catalysed by phosphate acetyltransferase: EUBELI_01065.
* 2-Oxobutanoate <=> Propanoyl-CoA. 2-Oxobutanoate + CoA <=> Propanoyl-CoA + Formate (R06987, EC 2.3.1.54). Catalysed by formate C-acetyltransferase: EUBELI_20055.
* Propanoate <=> Propanoyl phosphate. ATP + Propanoate <=> ADP + Propanoyl phosphate (R01353, EC 2.7.2.1). Catalysed by acetate kinase: EUBELI_01064.
* Acetyl-CoA => Malonyl-CoA. ATP + Acetyl-CoA + HCO3- <=> ADP + Orthophosphate + Malonyl-CoA (R00742, EC 6.4.1.2). Catalysed by acetyl-CoA carboxylase, biotin carboxylase subunit: EUBELI_01726; acetyl-CoA carboxylase carboxyl transferase subunit alpha: EUBELI_01724, EUBELI_20276; acetyl-CoA carboxylase carboxyl transferase subunit beta: EUBELI_01725, EUBELI_20277; acetyl-CoA carboxylase biotin carboxyl carrier protein: EUBELI_01727.
* 2-Hydroxybutanoic acid <=> 2-Oxobutanoate. 2-Hydroxybutanoic acid + NAD+ <=> 2-Oxobutanoate + NADH + H+ (R01000, EC 1.1.1.27). Catalysed by L-lactate dehydrogenase: EUBELI_20026.
* Glycerone phosphate => Methylglyoxal. Glycerone phosphate <=> Methylglyoxal + Orthophosphate (R01016, EC 4.2.3.3). Catalysed by methylglyoxal synthase: EUBELI_01004.
* Propane-1,2-diol <=> (S)-Lactaldehyde. Propane-1,2-diol + NAD+ <=> (S)-Lactaldehyde + NADH + H+ (R02257, EC 1.1.1.77). Catalysed by lactaldehyde reductase: EUBELI_20348.

The pathway described above: Propanoate metabolism - Eubacterium eligens
KEGG pathway eel00640
Class: Metabolism > Carbohydrate metabolism
